23S rRNA modification in Otariodibacter oris Baika1

Genome GCF_009684715.1 (Gammaproteobacteria); 9 of 12 orthologous groups present.

- RlmE, 23S rRNA U2552 (ribose-2'-O)-methylase RlmE/FtsJ (COG0293; EC 2.1.1.166): A6A10_RS03800 (WP_121121823.1, 208 aa)
  uridine(2552) in 23S rRNA + S-adenosyl-L-methionine = 2'-O-methyluridine(2552) in 23S rRNA + S-adenosyl-L-homocysteine + H(+)
- RlmH, 23S rRNA pseudoU1915 N3-methylase RlmH (COG1576; EC 2.1.1.177): A6A10_RS00605 (WP_121123006.1, 155 aa)
  pseudouridine(1915) in 23S rRNA + S-adenosyl-L-methionine = N(3)-methylpseudouridine(1915) in 23S rRNA + S-adenosyl-L-homocysteine + H(+)
- RlmJ, 23S rRNA A2030 N6-methylase RlmJ (COG2961; EC 2.1.1.266): A6A10_RS07425 (WP_121122607.1, 279 aa)
  adenosine(2030) in 23S rRNA + S-adenosyl-L-methionine = N(6)-methyladenosine(2030) in 23S rRNA + S-adenosyl-L-homocysteine + H(+)
- RlmK, 23S rRNA G2069 N7-methylase RlmK or C1962 C5-methylase RlmI (COG1092; EC 2.1.1.264): A6A10_RS02780 (WP_121122199.1, 712 aa)
  guanosine(2069) in 23S rRNA + S-adenosyl-L-methionine = N(2)-methylguanosine(2069) in 23S rRNA + S-adenosyl-L-homocysteine + H(+)
- RlmL, 23S rRNA G2445 N2-methylase RlmL (COG0116; EC 2.1.1.173): A6A10_RS02780 (WP_121122199.1, 712 aa)
  guanosine(2445) in 23S rRNA + S-adenosyl-L-methionine = N(2)-methylguanosine(2445) in 23S rRNA + S-adenosyl-L-homocysteine + H(+)
- RlmM, 23S rRNA C2498 (ribose-2'-O)-methylase RlmM (COG2933; EC 2.1.1.186): A6A10_RS04845 (WP_121121424.1, 371 aa)
  cytidine(2498) in 23S rRNA + S-adenosyl-L-methionine = 2'-O-methylcytidine(2498) in 23S rRNA + S-adenosyl-L-homocysteine + H(+)
- RlmN, 23S rRNA A2503 and tRNA A37 adenine C2-methylase RlmN (COG0820; EC 2.1.1.192): A6A10_RS08170 (WP_121124158.1, 386 aa)
  (1) adenosine(2503) in 23S rRNA + 2 reduced [2Fe-2S]-[ferredoxin] + 2 S-adenosyl-L-methionine = 2-methyladenosine(2503) in 23S rRNA + 5'-deoxyadenosine + L-methionine + 2 oxidized [2Fe-2S]-[ferredoxin] + S-adenosyl-L-homocysteine. (2) adenosine(37) in tRNA + 2 reduced [2Fe-2S]-[ferredoxin] + 2 S-adenosyl-L-methionine = 2-methyladenosine(37) in tRNA + 5'-deoxyadenosine + L-methionine + 2 oxidized [2Fe-2S]-[ferredoxin] + S-adenosyl-L-homocysteine
- RlhA, 23S rRNA C2501 and tRNA U34 5'-hydroxylation protein RlhA/YrrN/YrrO (COG0826): A6A10_RS07830 (WP_121122773.1, 459 aa)
- RluA, 23S rRNA- or tRNA-specific pseudouridine synthase RluA (COG0564; EC 5.4.99.28;EC 5.4.99.29): A6A10_RS00880 (WP_121123115.1, 320 aa), A6A10_RS01825 (WP_121123256.1, 222 aa), A6A10_RS01950 (WP_121123303.1, 325 aa), A6A10_RS02640 (WP_121123563.1, 242 aa), A6A10_RS05735 (WP_121121095.1, 211 aa)
  uridine(32) in tRNA = pseudouridine(32) in tRNA; uridine(746) in 23S rRNA = pseudouridine(746) in 23S rRNA
Not found in this genome: RlmF (COG3129), MrnC (COG1939), YhaM (COG3481)
